ECM-receptor interaction - Cyclopterus lumpus (lumpfish)
KEGG pathway clum04512
Organism: Cyclopterus lumpus (lumpfish) (Eukaryotes > Animals > Fishes > other Teleostei)
Derived from the reference map by orthology, which does not show that the pathway is active here.
Class: Environmental Information Processing > Signaling molecules and interaction

The extracellular matrix (ECM) consists of a complex mixture of structural and functional macromolecules and serves an important role in tissue and organ morphogenesis and in the maintenance of cell and tissue structure and function. Specific interactions between cells and the ECM are mediated by transmembrane molecules, mainly integrins and perhaps also proteoglycans, CD36, or other cell-surface-associated components. These interactions lead to a direct or indirect control of cellular activities such as adhesion, migration, differentiation, proliferation, and apoptosis. In addition, integrins function as mechanoreceptors and provide a force-transmitting physical link between the ECM and the cytoskeleton. Integrins are a family of glycosylated, heterodimeric transmembrane adhesion receptors that consist of noncovalently bound alpha- and beta-subunits.

Interactions and regulation (reference wiring, genes placed by orthology)
Key: -> activation, -| inhibition, => induced expression, =| repressed expression, --- binding, -+- dissociation, ..> indirect effect, -/- lost interaction, ... state change.
col1a1a group (col1a1a, col1a2, col1a1b, col2a1b, col4a3, col4a4, col4a6, col4a5, col4a2, col4a1, col6a4a, col6a1, col6a2, col9a1a, col9a3, col9a2, col9a1b, 117733376 [COL2A], 117746315 [COL4A], 117750025 [COL6A], 117750654 [COL6A], 117739456 [COL9A]) -> the complex of itgb1a/117746128 [ITGB1] + itga1
lamc1 group (lamc1, lamb1b, lamb1a, lama2, lama1, lama5, lama4, lamb2, lamb2l, lamb4, lamc2, lamc3, 117746094 [LAMA3_5], si:ch1073-15f12.3) -> the complex of itgb1a/117746128 [ITGB1] + itga1
col1a1a group -> the complex of itga2.2 + itgb1a/117746128 [ITGB1]
lamc1 group -> the complex of itga2.2 + itgb1a/117746128 [ITGB1]
fn1b/117750175 [FN1] -> the complex of itga8 + itgb1a/117746128 [ITGB1]
vtna/vtnb -> the complex of itga8 + itgb1a/117746128 [ITGB1]
117739229 [TN] -> the complex of itga8 + itgb1a/117746128 [ITGB1]
the complex of npnta + frem1b group (frem1b, frem2b, frem1a, 117742695 [FREM1_2]) + fras1 -> the complex of itga8 + itgb1a/117746128 [ITGB1]
vtna/vtnb -> the complex of 117750141 [ITGAV] + 117734681 [ITGB3]/117748579 [ITGB3]
fn1b/117750175 [FN1] -> the complex of 117750141 [ITGAV] + 117734681 [ITGB3]/117748579 [ITGB3]
vwf -> the complex of 117750141 [ITGAV] + 117734681 [ITGB3]/117748579 [ITGB3]
col1a1a group -> cd44b
cd44b is linked to Hyaluronic acid via Hyaluronic acid
fn1b/117750175 [FN1] -> cd44b
lamc1 group -> cd44b
col1a1a group -> sdc4
fn1b/117750175 [FN1] -> sdc4
chad -> the complex of itga2.2 + itgb1a/117746128 [ITGB1]
lamc1 group -> the complex of itga3b/117734697 [ITGA3] + itgb1a/117746128 [ITGB1]
reln -> the complex of itga3b/117734697 [ITGA3] + itgb1a/117746128 [ITGB1]
thbs1b group (thbs1b, comp, thbs4a, thbs4b, thbs2a, thbs3a, 117725477 [THBS1], 117748662 [THBS2S]) -> the complex of itga3b/117734697 [ITGA3] + itgb1a/117746128 [ITGB1]
col1a1a group -> the complex of itga3b/117734697 [ITGA3] + itgb1a/117746128 [ITGB1]
117739229 [TN] -> the complex of itga9 + itgb1a/117746128 [ITGB1]
col1a1a group -> the complex of itga9 + itgb1a/117746128 [ITGB1]
lamc1 group -> the complex of itga9 + itgb1a/117746128 [ITGB1]
117739229 [TN] -> the complex of 117750141 [ITGAV] + 117734681 [ITGB3]/117748579 [ITGB3]
thbs1b group -> the complex of 117750141 [ITGAV] + 117734681 [ITGB3]/117748579 [ITGB3]
vtna/vtnb -> 117734681 [ITGB3]/117748579 [ITGB3]
fn1b/117750175 [FN1] -> 117734681 [ITGB3]/117748579 [ITGB3]
vwf -> 117734681 [ITGB3]/117748579 [ITGB3]
thbs1b group -> 117734681 [ITGB3]/117748579 [ITGB3]
thbs1b group -> sdc4
117739229 [TN] -> sdc4
lamc1 group -> sv2ba group (sv2ba, sv2a, sv2, sv2ca, 117739159 [SV2], 117740560 [SV2])
fn1b/117750175 [FN1] -> the complex of itga3b/117734697 [ITGA3] + itgb1a/117746128 [ITGB1]
fn1b/117750175 [FN1] -> the complex of itga4 + itgb1a/117746128 [ITGB1]
col1a1a group -> the complex of itga10 + itgb1a/117746128 [ITGB1]
col1a1a group -> the complex of itga11a/itga11b + itgb1a/117746128 [ITGB1]
fn1b/117750175 [FN1] -> the complex of 117750141 [ITGAV] + itgb1a/117746128 [ITGB1]
vtna/vtnb -> the complex of 117750141 [ITGAV] + itgb5
fn1b/117750175 [FN1] -> the complex of itgb6 + 117750141 [ITGAV]
thbs1b group -> cd36
vwf -> the complex of gp9 + gp1bb + 117729403 [GP5]
fn1b/117750175 [FN1] -> the complex of itga5/117730352 [ITGA5] + itgb1a/117746128 [ITGB1]
lamc1 group -> the complex of itga6a/117737223 [ITGA6]/117746925 [ITGA6] + itgb1a/117746128 [ITGB1]
vtna/vtnb -> the complex of 117750141 [ITGAV] + itgb1a/117746128 [ITGB1]
117739229 [TN] -> the complex of itgb6 + 117750141 [ITGAV]
col1a1a group -> the complex of itgb8 + 117750141 [ITGAV]
fn1b/117750175 [FN1] -> the complex of itgb8 + 117750141 [ITGAV]
lamc1 group -> the complex of itgb8 + 117750141 [ITGAV]
lamc1 group -> dag1/117733396 [DAG1]
agrn -> dag1/117733396 [DAG1]
hspg2 -> dag1/117733396 [DAG1]
lamc1 group -> the complex of itga7 + itgb1a/117746128 [ITGB1]
fn1b/117750175 [FN1] -> itga4
vtna/vtnb -> the complex of itgb8 + 117750141 [ITGAV]
lamc1 group -> the complex of itgb4 + itga6a/117737223 [ITGA6]/117746925 [ITGA6]
hmmr is linked to Hyaluronic acid via Hyaluronic acid

Genes
vwf (117732767): von Willebrand factor [K03900]
comp (117729591): cartilage oligomeric matrix protein [K04659]
thbs4a (117736654): thrombospondin-4a [K04659]
thbs4b (117740942): thrombospondin-4-B [K04659]
thbs2a (117743923): thrombospondin-2 [K04659]
thbs3a (117745591): thrombospondin-3a [K04659]
117748662: thrombospondin-2-like [K04659]
lamc1 (117746420): laminin, gamma 1 [K05635]
lamb1b (117726094): laminin, beta 1 [K05636]
lamb1a (117732750): laminin, beta 1 [K05636]
lama2 (117727744): laminin, alpha 1/2 [K05637]
lama1 (117749872): laminin, alpha 1/2 [K05637]
117750175: fibronectin-like [K05717]
fn1b (117750662): fibronectin 1b isoform X1 [K05717]
117746128: integrin beta-1-like [K05719]
itgb1a (117749806): integrin beta-1a [K05719]
col1a1a (117735334): collagen type I alpha [K06236]
col1a2 (117739063): collagen type I alpha [K06236]
col1a1b (117749049): collagen type I alpha [K06236]
col4a3 (117741944): collagen type IV alpha [K06237]
col4a4 (117741957): collagen type IV alpha [K06237]
117746315: collagen type IV alpha [K06237]
col4a6 (117747481): collagen type IV alpha [K06237]
col4a5 (117747482): collagen type IV alpha [K06237]
col4a2 (117750560): collagen type IV alpha [K06237]
col4a1 (117750562): collagen type IV alpha [K06237]
col6a4a (117745067): collagen type VI alpha [K06238]
col6a1 (117746972): collagen type VI alpha [K06238]
col6a2 (117747019): collagen type VI alpha [K06238]
117750025: collagen type VI alpha [K06238]
117750654: collagen type VI alpha [K06238]
lama5 (117733850): laminin, alpha 3/5 [K06240]
117746094: laminin, alpha 3/5 [K06240]
lama4 (117727337): laminin, alpha 4 [K06241]
lamb2 (117733231): laminin, beta 2 [K06243]
lamb2l (117734077): laminin, beta 2 [K06243]
si:ch1073-15f12.3 (117731332): laminin, beta 3 [K06244]
lamb4 (117732786): laminin, beta 4 [K06245]
lamc2 (117746424): laminin, gamma 2 [K06246]
lamc3 (117740512): laminin, gamma 3 [K06247]
chad (117748743): chondroadherin [K06248]
reln (117731980): reelin [K06249; EC 3.4.21.-]
vtna (117741643): vitronectin [K06251]
vtnb (117742852): vitronectin [K06251]
117739229: tenascin-like [K06252]
agrn (117734185): agrin [K06254]
hspg2 (117733367): basement membrane-specific heparan sulfate proteoglycan core protein [K06255]
cd44b (117732622): CD44 antigen [K06256]
sv2ba (117727015): synaptic vesicle glycoprotein 2Ba [K06258]
sv2a (117728315): synaptic vesicle glycoprotein 2A [K06258]
sv2 (117731872): synaptic vesicle glycoprotein 2C isoform X1 [K06258]
sv2ca (117736512): synaptic vesicle glycoprotein 2Ca isoform X1 [K06258]
117739159: MFS transporter, VNT family, synaptic vesicle glycoprotein 2 [K06258]
117740560: synaptic vesicle glycoprotein 2C-like isoform X1 [K06258]
cd36 (117726287): platelet glycoprotein 4 [K06259]
117729403: platelet glycoprotein V [K06260]
gp1bb (117736587): platelet glycoprotein Ib beta chain [K06262]
gp9 (117733992): platelet glycoprotein IX [K06263]
dag1 (117731148): dystroglycan 1 [K06265]
117733396: dystroglycan 1 [K06265]
hmmr (117737532): hyaluronan-mediated motility receptor [K06267]
itga1 (117740423): integrin alpha 1 [K06480]
itga2.2 (117736670): integrin alpha 2 [K06481]
117734697: integrin alpha 3 [K06482]
itga3b (117749250): integrin alpha 3 [K06482]
itga4 (117750107): integrin alpha-4 isoform X1 [K06483]
117730352: integrin alpha 5 [K06484]
itga5 (117733001): integrin alpha 5 [K06484]
117737223: integrin alpha 6 [K06485]
117746925: integrin alpha 6 [K06485]
itga6a (117751025): integrin alpha-6 isoform X1 [K06485]
117750141: LOW QUALITY PROTEIN: integrin alpha-V-like [K06487]
117734681: integrin beta-3-like [K06493]
117748579: integrin beta-3-like [K06493]
itgb4 (117748684): integrin beta 4 [K06525]
itga7 (117731200): integrin alpha 7 [K06583]
itga8 (117745017): integrin alpha-8 isoform X1 [K06584]
itga9 (117744240): integrin alpha-9 [K06585]
itga10 (117745012): integrin alpha 10 [K06586]
itga11a (117727133): integrin alpha 11 [K06587]
itga11b (117732243): integrin alpha 11 [K06587]
itgb5 (117750879): integrin beta-5 [K06588]
itgb6 (117728771): integrin beta 6 [K06589]
itgb8 (117739550): integrin beta-8 isoform X1 [K06591]
npnta (117739867): nephronectin [K06824]
col9a1a (117733087): collagen type IX alpha [K08131]
col9a3 (117733945): collagen type IX alpha [K08131]
col9a2 (117739253): collagen type IX alpha [K08131]
117739456: collagen type IX alpha [K08131]
col9a1b (117743617): collagen type IX alpha [K08131]
sdc4 (117730273): syndecan-4 isoform X1 [K16338]
117725477: thrombospondin-1-like [K16857]
thbs1b (117727098): thrombospondin-1 [K16857]
col2a1b (117731439): collagen type II alpha [K19719]
117733376: collagen type II alpha [K19719]
fras1 (117736174): extracelluar matrix protein FRAS1 [K23379]
frem1b (117729321): FRAS1-related extracelluar matrix protein 1/2 [K23380]
frem2b (117741725): FRAS1-related extracelluar matrix protein 1/2 [K23380]
117742695: FRAS1-related extracelluar matrix protein 1/2 [K23380]
frem1a (117747440): FRAS1-related extracelluar matrix protein 1/2 [K23380]
